Glycosaminoglycan biosynthesis - chondroitin sulfate / dermatan sulfate - Drosophila navojoa
KEGG pathway dnv00532
Organism: Drosophila navojoa (Eukaryotes > Animals > Insects > Diptera)
The steps and any description are KEGG's general ones. This genome's genes are matched to them by orthology.
Class: Metabolism > Glycan biosynthesis and metabolism

[Glycosaminoglycan biosynthesis, linkage tetrasaccharide (module M00057, complete in this genome)]
1. [Protein]-L-serine => (Xyl)1 (Ser)1. UDP-D-xylose + [Protein]-L-serine <=> UDP + G00154 (R05925, EC 2.4.2.26). Catalysed by protein xylosyltransferase: oxt (108651712).
2. (Xyl)1 (Ser)1 => (Gal)1 (Xyl)1 (Ser)1. UDP-D-galactose + G00154 <=> UDP + G00155 (R05926, EC 2.4.1.133). Catalysed by xylosylprotein 4-beta-galactosyltransferase: beta4GalT7 (108658888).
3. (Gal)1 (Xyl)1 (Ser)1 => (Gal)2 (Xyl)1 (Ser)1. UDP-D-galactose + G00155 <=> UDP + G00156 (R05927, EC 2.4.1.134). Catalysed by galactosylxylosylprotein 3-beta-galactosyltransferase: beta3GalTII (115562853).
4. (Gal)2 (Xyl)1 (Ser)1 => (Gal)2 (GlcA)1 (Xyl)1 (Ser)1. UDP-D-glucuronate + G00156 <=> UDP + G00157 (R05928, EC 2.4.1.135). Catalysed by galactosylgalactosylxylosylprotein 3-beta-glucuronosyltransferase 3: GlcAT-I (108657103).

[Glycosaminoglycan biosynthesis, chondroitin sulfate backbone (module M00058, complete in this genome)]
1. (Gal)2 (GlcA)1 (Xyl)1 (Ser)1 => (Gal)2 (GalNAc)1 (GlcA)1 (Xyl)1 (Ser)1. UDP-N-acetyl-D-galactosamine + G00157 <=> UDP + G00158 (R05929, EC 2.4.1.174). Catalysed by chondroitin sulfate N-acetylgalactosaminyltransferase 1/2: Csgalnact (108653728).
2. (Gal)2 (GalNAc)1 (GlcA)1 (Xyl)1 (Ser)1 => (Gal)2 (GalNAc)1 (GlcA)2 (Xyl)1 (Ser)1. UDP-D-glucuronate + G00158 <=> UDP + G00159 (R05931, EC 2.4.1.226). Catalysed by chondroitin polymerizing factor: Chpf (108656875); chondroitin sulfate synthase: Chsy (108656117).
3. (Gal)2 (GalNAc)1 (GlcA)2 (Xyl)1 (Ser)1 => (Gal)2 (GalNAc)2 (GlcA)2 (Xyl)1 (Ser)1. UDP-N-acetyl-D-galactosamine + G00159 <=> UDP + G00160 (R05932, EC 2.4.1.175). Catalysed by chondroitin polymerizing factor: Chpf; chondroitin sulfate synthase: Chsy.

[Other genes on the map]
115563103: carbohydrate sulfotransferase 13 [K01017; EC 2.8.2.5]

[Modules complete in this genome]
Glycosaminoglycan biosynthesis, linkage tetrasaccharide (M00057)
Glycosaminoglycan biosynthesis, chondroitin sulfate backbone (M00058)
